Pathway: Retinol metabolism - Folsomia candida
KEGG pathway fcd00830
Organism: Folsomia candida (Eukaryotes > Animals > other Arthropods > Springtails)
Genes are placed on KEGG's reference pathway by orthology. The organism may not use every step.
Class: Metabolism > Metabolism of cofactors and vitamins

Reactions:
beta-Carotene => Retinal. beta-Carotene + Oxygen <=> 2 Retinal (R00032, EC 1.13.11.63). Catalysed by beta-carotene 15,15'-dioxygenase: 110846545, 110846938, 110847115, 110852649.
Retinoate => all-trans-Retinoyl-beta-glucuronide. Retinoate + UDP-glucuronate <=> all-trans-Retinoyl-beta-glucuronide + UDP (R02902, EC 2.4.1.17). Catalysed by glucuronosyltransferase: 110843353, 110843494, 110845448, 110845627, 110847986, 110850300, 110850464, 110851934, 110852203, 110852242, 110852928, 110852938, 110853241, 110853974, 110854016, 110854376, 110856408, 110857699, 110862151, 110862566.
11-cis-Retinol => 11-cis-Retinyl palmitate. Palmitoyl-CoA + 11-cis-Retinol <=> CoA + 11-cis-Retinyl palmitate (R08381, EC 2.3.1.76). Catalysed by diacylglycerol O-acyltransferase 1: mdy (110852290).
9-cis-Retinol <=> 9-cis-Retinal. 9-cis-Retinol + NADP+ <=> 9-cis-Retinal + NADPH + H+ (R08383, EC 1.1.1.-). Catalysed by dehydrogenase/reductase SDR family member 4: Dhrs4 (110858305); retinol dehydrogenase 12: 110842196, 110844264, 110849794, 110850216, 110852259, 110852787, 110854601, 110854972, 110856461, 110857496, 110859244, 110863209, 110863210, 110863470.
Retinol <=> Retinal. Retinol + NAD+ <=> Retinal + NADH + H+ (R02124, EC 1.1.1.1, 1.1.1.105). Catalysed by S-(hydroxymethyl)glutathione dehydrogenase / alcohol dehydrogenase: Fdh (110856129); all-trans-retinol dehydrogenase (NAD+): 110843603, 110843614, 110844605, 110846341, 110847635, 110852390.
Retinol => Retinyl ester. Acyl-CoA + Retinol <=> CoA + Retinyl ester (R02366, EC 2.3.1.76). Catalysed by diacylglycerol O-acyltransferase 1: mdy.
Retinol <=> Retinyl palmitate. Palmitoyl-CoA + Retinol <=> CoA + Retinyl palmitate (R02367, EC 2.3.1.76). Catalysed by diacylglycerol O-acyltransferase 1: mdy.
Retinol <=> Retinal. Retinol + NADP+ <=> Retinal + NADPH + H+ (R08379, EC 1.1.1.300). Catalysed by dehydrogenase/reductase SDR family member 4: Dhrs4; retinol dehydrogenase 12: 110842196, 110844264, 110849794, 110850216, 110852259, 110852787, 110854601, 110854972, 110856461, 110857496, 110859244, 110863209, 110863210, 110863470; retinol dehydrogenase 13: 110859434.
